# Cysteine and methionine metabolism - Streptococcus viridans
KEGG pathway svf00270
Organism: Streptococcus viridans (Prokaryotes > Bacteria > Bacilli > Streptococcus)
Derived from the reference map by orthology, which does not show that the pathway is active here.
Class: Metabolism > Amino acid metabolism

[Methionine biosynthesis, aspartate => homoserine => methionine (module M00017, complete in this genome)]
1. L-Aspartate => 4-Phospho-L-aspartate. ATP + L-Aspartate <=> ADP + 4-Phospho-L-aspartate (R00480, EC 2.7.2.4). Catalysed by aspartate kinase: lysC (NCTC3166_00441).
2. 4-Phospho-L-aspartate => L-Aspartate 4-semialdehyde. L-Aspartate 4-semialdehyde + Orthophosphate + NADP+ <=> 4-Phospho-L-aspartate + NADPH + H+ (R02291, EC 1.2.1.11). Catalysed by aspartate-semialdehyde dehydrogenase: asd (NCTC3166_01015).
3. L-Aspartate 4-semialdehyde <=> L-Homoserine. L-Homoserine + NAD+ <=> L-Aspartate 4-semialdehyde + NADH + H+ (R01773, EC 1.1.1.3). Catalysed by homoserine dehydrogenase: thrA (NCTC3166_01272). Alternatively: L-Homoserine + NADP+ <=> L-Aspartate 4-semialdehyde + NADPH + H+ (R01775, EC 1.1.1.3). Catalysed by homoserine dehydrogenase: thrA.
4. L-Homoserine <=> O-Succinyl-L-homoserine. Succinyl-CoA + L-Homoserine <=> CoA + O-Succinyl-L-homoserine (R01777, EC 2.3.1.46). Catalysed by homoserine O-succinyltransferase/O-acetyltransferase: metA (NCTC3166_00876).
5. O-Succinyl-L-homoserine => L-Cystathionine. O-Succinyl-L-homoserine + L-Cysteine <=> L-Cystathionine + Succinate (R03260, EC 2.5.1.48). Catalysed by cystathionine gamma-synthase: metC (NCTC3166_01490).
6. From the product of step 3: L-Homoserine => O-Phospho-L-homoserine. ATP + L-Homoserine <=> ADP + O-Phospho-L-homoserine (R01771, EC 2.7.1.39). Catalysed by homoserine kinase: thrB (NCTC3166_01271).
7. O-Phospho-L-homoserine => L-Cystathionine. Reaction R13363. No gene is listed for this step.
8. L-Cystathionine => L-Homocysteine. L-Cystathionine + H2O <=> L-Homocysteine + Ammonia + Pyruvate (R01286, EC 4.4.1.13). Catalysed by cysteine-S-conjugate beta-lyase: malY (NCTC3166_01489).
9. L-Homocysteine => L-Methionine. 5-Methyltetrahydropteroyltri-L-glutamate + L-Homocysteine <=> Tetrahydropteroyltri-L-glutamate + L-Methionine (R04405, EC 2.1.1.14). Catalysed by 5-methyltetrahydropteroyltriglutamate--homocysteine methyltransferase: metE (NCTC3166_01647).

[Cysteine biosynthesis, serine => cysteine (module M00021, complete in this genome)]
1. L-Serine <=> O-Acetyl-L-serine. L-Serine + Acetyl-CoA <=> O-Acetyl-L-serine + CoA (R00586, EC 2.3.1.30). Catalysed by serine O-acetyltransferase: cysE (NCTC3166_01710).
2. O-Acetyl-L-serine + Hydrogen sulfide => L-Cysteine. O-Acetyl-L-serine + Hydrogen sulfide <=> L-Cysteine + Acetate (R00897, EC 2.5.1.47). Catalysed by cysteine synthase: cysK (NCTC3166_00524).

[Cysteine biosynthesis, methionine => cysteine (module M00609, partly present)]
1. L-Methionine => S-Adenosyl-L-methionine. Orthophosphate + Diphosphate + S-Adenosyl-L-methionine <=> ATP + L-Methionine + H2O (R00177, EC 2.5.1.6). Catalysed by S-adenosylmethionine synthetase: metK (NCTC3166_01231).
2. S-Adenosyl-L-methionine => S-Adenosyl-L-homocysteine. Reaction R10404. No gene is listed for this step.
3. S-Adenosyl-L-homocysteine => S-Ribosyl-L-homocysteine. S-Adenosyl-L-homocysteine + H2O <=> S-Ribosyl-L-homocysteine + Adenine (R00194, EC 3.2.2.9). Catalysed by adenosylhomocysteine nucleosidase: mtnN (NCTC3166_00667).
4. S-Ribosyl-L-homocysteine => L-Homocysteine. S-Ribosyl-L-homocysteine <=> (S)-4,5-Dihydroxypentane-2,3-dione + L-Homocysteine (R01291, EC 4.4.1.21). Catalysed by S-ribosylhomocysteine lyase: luxS (NCTC3166_00510).
5. L-Homocysteine => L-Cystathionine. Reaction R10305. No gene is listed for this step.
6. L-Cystathionine <=> L-Cysteine. Reaction R01001. No gene is listed for this step.

[Further reactions]
- 5'-Methylthioadenosine => 5-Methylthio-D-ribose. 5'-Methylthioadenosine + H2O <=> Adenine + 5-Methylthio-D-ribose (R01401, EC 3.2.2.9). Catalysed by adenosylhomocysteine nucleosidase: mtnN.
- S-Adenosyl-L-methionine => S-Adenosyl-L-homocysteine. S-Adenosyl-L-methionine + DNA cytosine <=> S-Adenosyl-L-homocysteine + 5-Methylcytosine in DNA (R04858, EC 2.1.1.37). Catalysed by DNA (cytosine-5)-methyltransferase 1: hhaIM (NCTC3166_00557).
- L-Homoserine => O-Acetyl-L-homoserine. Acetyl-CoA + L-Homoserine <=> CoA + O-Acetyl-L-homoserine (R01776, EC 2.3.1.31). Catalysed by homoserine O-succinyltransferase/O-acetyltransferase: metA.
- O-Acetyl-L-homoserine => L-Homocysteine. O-Acetyl-L-homoserine + Thiosulfate + Thioredoxin + H+ <=> L-Homocysteine + Sulfite + Thioredoxin disulfide + Acetate (R02026). Catalysed by cystathionine gamma-synthase: metC.
- O-Acetyl-L-homoserine => L-Cystathionine. O-Acetyl-L-homoserine + L-Cysteine <=> L-Cystathionine + Acetate (R03217, EC 2.5.1.48). Catalysed by cystathionine gamma-synthase: metC.
- O-Succinyl-L-homoserine => 2-Oxobutanoate. O-Succinyl-L-homoserine + H2O <=> 2-Oxobutanoate + Succinate + Ammonia (R00999, EC 2.5.1.48). Catalysed by cystathionine gamma-synthase: metC.
- 2-Oxobutanoate <=> (S)-2-Aminobutanoate. (S)-2-Aminobutanoate + 2-Oxoglutarate <=> 2-Oxobutanoate + L-Glutamate (R10991, EC 2.6.1.42). Catalysed by branched-chain amino acid aminotransferase: ilvE (NCTC3166_00981).
- O-Succinyl-L-homoserine => L-Homocysteine. O-Succinyl-L-homoserine + Hydrogen sulfide <=> L-Homocysteine + Succinate (R01288, EC 2.5.1.48). Catalysed by cystathionine gamma-synthase: metC.
- L-Cysteine <=> Pyruvate. L-Cysteine + H2O <=> Hydrogen sulfide + Pyruvate + Ammonia (R00782, EC 4.4.1.13). Catalysed by cysteine-S-conjugate beta-lyase: malY.
- Mercaptopyruvate => 3-Mercaptolactate. 3-Mercaptolactate + NAD+ <=> Mercaptopyruvate + NADH + H+ (R03104, EC 1.1.1.27). Catalysed by L-lactate dehydrogenase: ldh (NCTC3166_00987).
- L-Cystine => Thiocysteine. L-Cystine + H2O <=> Pyruvate + Ammonia + Thiocysteine (R02408, EC 4.4.1.13). Catalysed by cysteine-S-conjugate beta-lyase: malY.
- L-Serine => Dehydroalanine. L-Serine <=> Dehydroalanine + H2O (R00590, EC 4.3.1.17). Catalysed by L-serine dehydratase: sdaAB (NCTC3166_01950), sdhA (NCTC3166_01951).
- O-Phospho-L-serine => L-Cysteine. O-Phospho-L-serine + Hydrogen sulfide <=> L-Cysteine + Orthophosphate (R07274, EC 2.5.1.47). Catalysed by cysteine synthase: cysK.
- L-Methionine S-oxide => L-Methionine. L-Methionine + Thioredoxin disulfide + H2O <=> L-Methionine S-oxide + Thioredoxin (R02025, EC 1.8.4.14). Catalysed by L-methionine (R)-S-oxide reductase: msrC (NCTC3166_00818).

[Modules complete in this genome]
- Cysteine biosynthesis, serine => cysteine (M00021)
- Methionine biosynthesis, aspartate => homoserine => methionine (M00017)
